EMBL GEMs Prevotella corporis DSM 18810 JCM 8529: Pyruvate metabolism
Organism: Prevotella corporis DSM 18810 JCM 8529
5 reactions and 6 genes.
The model file names no subsystems; reactions are grouped by the subsystem or pathway that their identifiers have in BiGG, VMH, KEGG or MetaCyc, so a group may be only a fragment of its pathway.

1. Acetate kinase (ACKr), EC 2.7.2.15
   Acetate + ATP ⇌ Acetyl phosphate + ADP  (cytosol)
   Genes: H515_RS0106445

2. Phosphotransacetylase (PTAr), EC 2.3.1.8
   Acetyl-CoA + Phosphate ⇌ Acetyl phosphate + CoA  (cytosol)
   Genes: H515_RS0111910 or pta

3. D-lactate dehydrogenase (LDH_D), EC 1.1.1.28
   D-Lactate + NAD+ ⇌ H+ + NADH + Pyruvate  (cytosol)

4. Pyruvate formate lyase (PFL), EC 2.3.1.54
   CoA + Pyruvate → Acetyl-CoA + Formate  (cytosol)
   Genes: pflB or (pflB and WP_081410092.1)

5. Oxaloacetate decarboxylase (OAADC), EC 4.1.1.3
   H+ + Oxaloacetate → CO2 + Pyruvate  (cytosol)
   Genes: H515_RS0107190

Genes: H515_RS0106445, H515_RS0107190, pflB, WP_081410092.1, H515_RS0111910, pta